# Pyruvate metabolism - Ureaplasma parvum serovar 3 ATCC 700970
KEGG pathway uur00620
Organism: Ureaplasma parvum serovar 3 ATCC 700970 (Prokaryotes > Bacteria > Mycoplasmatota > Ureaplasma)
Projected from a reference pathway through KEGG orthologs, so not all of it need apply to this organism.
Class: Metabolism > Carbohydrate metabolism

## Phosphate acetyltransferase-acetate kinase pathway, acetyl-CoA => acetate (module M00579, complete in this genome)
1. Acetyl-CoA <=> Acetyl phosphate. Acetyl-CoA + Orthophosphate <=> CoA + Acetyl phosphate (R00230, EC 2.3.1.8). Catalysed by phosphate acetyltransferase: pta (UU066).
2. Acetyl phosphate <=> Acetate. ATP + Acetate <=> ADP + Acetyl phosphate (R00315, EC 2.7.2.1). Catalysed by acetate kinase: ackA (UU484).

## Further reactions
Phosphoenolpyruvate => Pyruvate. ATP + Pyruvate <=> ADP + Phosphoenolpyruvate (R00200, EC 2.7.1.40). Catalysed by pyruvate kinase: pyk (UU186).
Phosphoenolpyruvate => Pyruvate. Nucleoside triphosphate + Pyruvate <=> NDP + Phosphoenolpyruvate (R02320, EC 2.7.1.40). Catalysed by pyruvate kinase: pyk.

## Modules complete in this genome
Phosphate acetyltransferase-acetate kinase pathway, acetyl-CoA => acetate (M00579)
